A KEGG organism pathway
Organism: Weeksella virosa (Prokaryotes > Bacteria > Bacteroidota > Weeksella)
Genes are placed on KEGG's reference pathway by orthology. The organism may not use every step.

[Reactions]
- beta-Alanine => Pantothenate. ATP + (R)-Pantoate + beta-Alanine <=> AMP + Diphosphate + Pantothenate (R02473, EC 6.3.2.1). Catalysed by pantoate--beta-alanine ligase: Weevi_0982.
- L-Aspartate => beta-Alanine. L-Aspartate <=> beta-Alanine + CO2 (R00489, EC 4.1.1.11). Catalysed by aspartate 1-decarboxylase: Weevi_0983.

Name of this pathway: beta-Alanine metabolism - Weeksella virosa
KEGG pathway wvi00410
Class: Metabolism > Metabolism of other amino acids
